Organism: Cenchrus purpureus
Source: MapMan bin assignment (PLAZA 5.0)

Genes assigned to this bin (9):
GWHGAORA019069, GWHGAORA019049, GWHGAORA018619, GWHGAORA064419, GWHGAORA051567, GWHGAORA051535, GWHGAORA014681, GWHGAORA034549, GWHGAORA018080

MapMan bin: RNA biosynthesis > RNA polymerase II-dependent transcription > transcription co-activation > TFIId complex > TATA-box-binding component
Identifier: 15.3.4.2.1
Parent bin: RNA biosynthesis > RNA polymerase II-dependent transcription > transcription co-activation > TFIId complex
